# RNA biosynthesis > transcriptional regulation > C2C2 transcription factor superfamily > GATA trancription factor families > transcription factor (A/B-GATA)

Organism: Citrus clementina
Source: MapMan bin assignment (PLAZA 5.0)

Genes assigned to this bin (19):
- LOC18045715 (GATA transcription factor 8)
- LOC18043105 (GATA transcription factor 15)
- LOC18041257 (GATA transcription factor 7)
- LOC18034904 (GATA transcription factor 5)
- LOC18049102 (GATA transcription factor 16)
- LOC18053014 (GATA zinc finger domain-containing protein 12)
- LOC18036464 (GATA transcription factor 5)
- LOC18034653 (GATA transcription factor 11)
- LOC18033244 (GATA transcription factor 1)
- LOC18047164 (GATA transcription factor 4)
- LOC18036055 (GATA transcription factor 12)
- LOC18055483 (putative GATA transcription factor 22)
- LOC18041328 (GATA transcription factor 7)
- LOC18055022 (GATA transcription factor 12)
- LOC18054419 (putative GATA transcription factor 22)
- LOC18031534 (GATA transcription factor 16)
- LOC18055484 (putative GATA transcription factor 22)
- LOC18036970 (GATA transcription factor 18)
- LOC18046910 (GATA transcription factor 5)

Identifier: 15.5.1.3.1
Parent bin: RNA biosynthesis > transcriptional regulation > C2C2 transcription factor superfamily > GATA trancription factor families
